Organism: Phnomibacter ginsenosidimutans. Proteins placed by automatic annotation (unreviewed entries).

Member: ribonucleoside-diphosphate reductase (EC 1.17.4.1). Genes: GLV81_10200 (A0A6I6GLB0)
  a 2'-deoxyribonucleoside 5'-diphosphate + [thioredoxin]-disulfide + H2O = a ribonucleoside 5'-diphosphate + [thioredoxin]-dithiol [RHEA:23252]

Pathway: DNA replication (genetic information processing) in Phnomibacter ginsenosidimutans.
